Sulfur relay system - Dickeya lacustris
KEGG pathway dlc04122
Organism: Dickeya lacustris (Prokaryotes > Bacteria > Enterobacteria > Dickeya)
Projected from a reference pathway through KEGG orthologs, so not all of it need apply to this organism.
Class: Genetic Information Processing > Folding, sorting and degradation

Ubiquitin and ubiquitin-like proteins (Ubls) are signalling messengers that control many cellular functions, such as cell proliferation, apoptosis, and DNA repair. It is suggested that Ub-protein modification evolved from prokaryotic sulfurtransfer systems. Molybdenum cofactor (Moco) and thiamin are sulfur-containing cofactors whose biosynthesis includes a key sulfur transfer step that uses unique sulfur carrier proteins, MoaD and ThiS. Ubiquitin, MoaD, and ThiS are all structurally related proteins whose C-termini are activated through adenylation by homologous E1-like enzymes. s2T biosynthesis may share similar chemistry with Moco and thiamin synthesis. In Saccharomyces cerevisiae, Urm1 and Uba4 function as part of a ubl protein conjugation system, though they have sequence homology to bacterial sulfur-transfer enzymes and the ability to function in sulfur transfer.

## Interactions and regulation (reference wiring, genes placed by orthology)
O1Q98_06520 [iscS] activates sseA.
O1Q98_06520 [iscS] activates tusA.
tusA activates tusD.
tusD activates tusC and tusE.
tusE activates mnmA by binding.
moaD binds moeB.
moaD activates moaE.
O1Q98_06520 [iscS] activates moeB.
tusB activates tusC.
O1Q98_06520 [iscS] activates thiI.
thiI binds O1Q98_10250 [thiF].
thiS activates O1Q98_10250 [thiF].

## Genes
O1Q98_06520: IscS subfamily cysteine desulfurase [K04487; EC 2.8.1.7]
sseA (O1Q98_06475): 3-mercaptopyruvate sulfurtransferase [K01011; EC 2.8.1.1, 2.8.1.2]
tusA (O1Q98_11140): sulfurtransferase TusA [K04085; EC 2.8.1.-]
tusB (O1Q98_13570): sulfurtransferase complex subunit TusB [K07237]
tusC (O1Q98_13565): sulfurtransferase complex subunit TusC [K07236]
tusD (O1Q98_13560): sulfurtransferase complex subunit TusD [K07235; EC 2.8.1.-]
[EC:2.8.1.-]
tusE (O1Q98_06190): sulfurtransferase TusE [K11179; EC 2.8.1.-]
mnmA (O1Q98_03120): tRNA 2-thiouridine(34) synthase MnmA [K00566; EC 2.8.1.13]
moaE (O1Q98_00045): molybdopterin synthase catalytic subunit MoaE [K03635; EC 2.8.1.12]
moaA (O1Q98_00025): GTP 3',8-cyclase MoaA [K03639; EC 4.1.99.22]
moaD (O1Q98_00040): molybdopterin synthase sulfur carrier subunit [K03636]
moeB (O1Q98_19600): molybdopterin-synthase adenylyltransferase MoeB [K21029; EC 2.7.7.80]
moaC (O1Q98_00035): cyclic pyranopterin monophosphate synthase MoaC [K03637; EC 4.6.1.17]
mog (O1Q98_14335): molybdopterin adenylyltransferase [K03831; EC 2.7.7.75]
moaB (O1Q98_00030): molybdenum cofactor biosynthesis protein [K03638; EC 2.7.7.75]
thiI (O1Q98_17105): tRNA 4-thiouridine(8) synthase ThiI [K03151; EC 2.8.1.4]
thiS (O1Q98_10255): sulfur carrier protein ThiS [K03154]
O1Q98_10250: HesA/MoeB/ThiF family protein [K03148; EC 2.7.7.73]
